Tetrahydrofolylpolyglutamate biosynthesis in Ustilago hordei

Class: Cofactor biosynthesis. Proteins placed by automatic annotation (unreviewed entries).

Member: tetrahydrofolate synthase (EC 6.3.2.17). Genes: UHOR_05743 (I2FUE9)
  (6S)-5,6,7,8-tetrahydrofolyl-(gamma-L-Glu)(n) + L-glutamate + ATP = (6S)-5,6,7,8-tetrahydrofolyl-(gamma-L-Glu)(n+1) + ADP + phosphate + H(+) [RHEA:10580]
Other members. Genes: UHOR_08861 (I2FPH3)
